Organism: Cucumis sativus L.
Source: MapMan bin assignment (PLAZA 5.0)

Genes assigned to this bin (1):
- CsaV3_1G040870

MapMan bin: Phytohormone action > jasmonic acid > biosynthesis > oxophytodienoate reductase (OPR3)
Identifier: 11.7.1.6
Parent bin: Phytohormone action > jasmonic acid > biosynthesis
